Pathway: Acarbose and validamycin biosynthesis - Mesoflavibacter sp. HG96
KEGG pathway mesq00525
Organism: Mesoflavibacter sp. HG96 (Prokaryotes > Bacteria > Bacteroidota > Mesoflavibacter)
Derived from the reference map by orthology, which does not show that the pathway is active here.
Class: Metabolism > Biosynthesis of other secondary metabolites

[Reactions]
* D-Glucose 1-phosphate => dTDP-glucose. dTTP + D-Glucose 1-phosphate <=> Diphosphate + dTDP-glucose (R02328, EC 2.7.7.24). Catalysed by glucose-1-phosphate thymidylyltransferase: C7H62_1018, C7H62_1078.
* dTDP-glucose => dTDP-4-oxo-6-deoxy-D-glucose. dTDP-glucose <=> dTDP-4-oxo-6-deoxy-D-glucose + H2O (R06513, EC 4.2.1.46). Catalysed by dTDP-glucose 4,6-dehydratase: C7H62_1048, C7H62_1079.

[Compounds on the reference map, across all species]
D-Glucose 1-phosphate; dTDP-glucose; dTDP-4-amino-4,6-dideoxy-D-glucose; Acarbose; dTDP-4-oxo-6-deoxy-D-glucose; Validamycin A; 2-epi-5-epi-Valiolone; 2-epi-5-epi-Valiolone 7-phosphate; 5-epi-Valiolone 7-phosphate; 5-epi-Valiolone; 2-Keto-5-epi-valiolone; Valienone; Valienone 7-phosphate; Salbostatin; Cetoniacytone A; Validoxylamine A; alpha-D-Sedoheptulopyranose 7-phosphate; Acarbose 7IV-phosphate; 5-epi-Valiolol 7-phosphate; 1-epi-Valienol 7-phosphate; 1,7-Diphospho-1-epi-valienol; NDP-1-epi-valienol 7-phosphate; dTDP-acarviose-7-phosphate; 1-epi-Valienol 1-phosphate; NDP-1-epi-valienol; Salbostatin 6'-phosphate; Validamine 7-phosphate; Validone 7-phosphate; Validoxylamine A 7'-phosphate; 2-Amino-5-epi-valiolone; 2-Aminovalienone; Cetoniacytone B; Validamycin B; Valienol 1-phosphate; GDP-valienol; Valienol 7-phosphate

[Related pathways]
* Pentose phosphate pathway; Amino sugar and nucleotide sugar metabolism
